# Mycoplasmopsis bovis NADC143

Carbohydrate-active enzymes of this genome, by CAZy family (locus or protein name [GenBank protein]).
Taxonomy ID: 28903
Lineage: cellular organisms; Bacteria; Bacillati; Mycoplasmatota; Mycoplasmoidales; Metamycoplasmataceae; Mycoplasmopsis
GlycosylTransferases (GT) in 3 proteins

GT2 (3): R6878_000534 [XVK68692.1]; R6878_000444 [XVK69404.1]; R6878_000023 [XVK69034.1]